One subsystem of EMBL GEMs Bacillus halmapalus DSM 8723, a genome-scale metabolic model of Bacillus halmapalus DSM 8723: 3 reactions and 4 genes.
The model file names no subsystems; reactions are grouped by the subsystem or pathway that their identifiers have in BiGG, VMH, KEGG or MetaCyc, so a group may be only a fragment of its pathway.

reaction | equation | compartment | EC | gene rule | PMID
Glycolate oxidase | Glycolate + O2 -> Glyoxylate + Hydrogen peroxide | cytosol | 1.1.3.15 | WP_078382118.1 | -
Glyoxylate oxidase | Glyoxylate + H2O + Nicotinamide adenine dinucleotide -> 2 H+ + Nicotinamide adenine dinucleotide - reduced + Oxalate | cytosol | - | WP_078380337.1 or WP_078380385.1 | -
Glycine oxidase | Glycine + H2O + O2 -> Glyoxylate + Hydrogen peroxide + Ammonium | cytosol | 1.4.3.19, 1.4.3.3 | WP_078381601.1 | -

Genes: WP_078380337.1, WP_078380385.1, WP_078382118.1, WP_078381601.1

Subsystem: Glyoxylate and dicarboxylate metabolism